MapMan bin: Cell wall organisation > pectin > rhamnogalacturonan I > biosynthesis
Species: Oryza sativa ssp. indica
Database: MapMan bin assignment (PLAZA 5.0)
Identifier: 21.3.2.1
Parent bin: Cell wall organisation > pectin > rhamnogalacturonan I
Child terms with annotated genes: Cell wall organisation > pectin > rhamnogalacturonan I > biosynthesis > rhamnosyltransferase (6); Cell wall organisation > pectin > rhamnogalacturonan I > biosynthesis > 1,5-alpha-arabinosyltransferase (1); Cell wall organisation > pectin > rhamnogalacturonan I > biosynthesis > beta-1,4-galactosyltransferase (3)

Cell wall organisation > pectin > rhamnogalacturonan I > biosynthesis > rhamnosyltransferase (6):
OsR498G0100226700.01, OsR498G0305870800.01, OsR498G0612146400.01, OsR498G0204688900.01, OsR498G0305294400.01, OsR498G0917677600.01

Cell wall organisation > pectin > rhamnogalacturonan I > biosynthesis > 1,5-alpha-arabinosyltransferase (1):
- OsR498G0714593500.01

Cell wall organisation > pectin > rhamnogalacturonan I > biosynthesis > beta-1,4-galactosyltransferase (3):
- OsR498G0612303700.01
- OsR498G0204640800.01
- OsR498G0612976300.01
